LPS lipid A biosynthesis in Vibrio azureus NBRC 104587

Class: Bacterial outer membrane biogenesis. Proteins placed by automatic annotation (unreviewed entries).

Member: glucosamine-1-phosphate N-acetyltransferase (EC 2.3.1.157); UDP-N-acetylglucosamine diphosphorylase (EC 2.7.7.23). Genes: glmU (VAZ01S_034_00370, U3CC73)
  alpha-D-glucosamine 1-phosphate + acetyl-CoA = N-acetyl-alpha-D-glucosamine 1-phosphate + CoA + H(+) [RHEA:13725]
  N-acetyl-alpha-D-glucosamine 1-phosphate + UTP + H(+) = UDP-N-acetyl-alpha-D-glucosamine + diphosphate [RHEA:13509]
Member: UDP-3-O-(3-hydroxymyristoyl)glucosamine N-acyltransferase (EC 2.3.1.191). Genes: lpxD (VAZ01S_031_00590, U3A7D7)
  a UDP-3-O-[(3R)-3-hydroxyacyl]-alpha-D-glucosamine + a (3R)-hydroxyacyl-[ACP] = a UDP-2-N,3-O-bis[(3R)-3-hydroxyacyl]-alpha-D-glucosamine + holo-[ACP] + H(+) [RHEA:53836]
Member: lipid-A-disaccharide synthase (EC 2.4.1.182). Genes: lpxB (VAZ01S_031_00560, U3CBX2)
  a lipid X + a UDP-2-N,3-O-bis[(3R)-3-hydroxyacyl]-alpha-D-glucosamine = a lipid A disaccharide + UDP + H(+) [RHEA:67828]
